Organism: Shewanella maritima. Proteins placed by automatic annotation (unreviewed entries).

Sub-pathway: L-histidine from 5-phospho-alpha-D-ribose 1-diphosphate
Step 1 of 9: ATP phosphoribosyltransferase (EC 2.4.2.17). Genes: hisG (EXU30_18865, A0A411PLT7)
  1-(5-phospho-beta-D-ribosyl)-ATP + diphosphate = 5-phospho-alpha-D-ribose 1-diphosphate + ATP [RHEA:18473]
Step 3 of 9: phosphoribosyl-AMP cyclohydrolase (EC 3.5.4.19); phosphoribosyl-ATP diphosphatase (EC 3.6.1.31). Genes: hisI (EXU30_18830, A0A411PLS0)
  1-(5-phospho-beta-D-ribosyl)-5'-AMP + H2O = 1-(5-phospho-beta-D-ribosyl)-5-[(5-phospho-beta-D-ribosylamino)methylideneamino]imidazole-4-carboxamide [RHEA:20049]
  1-(5-phospho-beta-D-ribosyl)-ATP + H2O = 1-(5-phospho-beta-D-ribosyl)-5'-AMP + diphosphate + H(+) [RHEA:22828]
Step 4 of 9: 1-(5-phosphoribosyl)-5-[(5-phosphoribosylamino)methylideneamino]imidazole-4-carboxamide isomerase (EC 5.3.1.16). Genes: hisA (EXU30_18840, A0A411PLU0)
  1-(5-phospho-beta-D-ribosyl)-5-[(5-phospho-beta-D-ribosylamino)methylideneamino]imidazole-4-carboxamide = 5-[(5-phospho-1-deoxy-D-ribulos-1-ylimino)methylamino]-1-(5-phospho-beta-D-ribosyl)imidazole-4-carboxamide [RHEA:15469]
Step 5 of 9: imidazole glycerol-phosphate synthase (EC 4.3.2.10). Genes: hisF (EXU30_18835, A0A411PLX3)
  5-[(5-phospho-1-deoxy-D-ribulos-1-ylimino)methylamino]-1-(5-phospho-beta-D-ribosyl)imidazole-4-carboxamide + L-glutamine = D-erythro-1-(imidazol-4-yl)glycerol 3-phosphate + 5-amino-1-(5-phospho-beta-D-ribosyl)imidazole-4-carboxamide + L-glutamate + H(+) [RHEA:24793]
Step 5 of 9: imidazole glycerol-phosphate synthase (EC 4.3.2.10); glutaminase (EC 3.5.1.2). Genes: hisH (EXU30_18845, A0A411PLT9)
  5-[(5-phospho-1-deoxy-D-ribulos-1-ylimino)methylamino]-1-(5-phospho-beta-D-ribosyl)imidazole-4-carboxamide + L-glutamine = D-erythro-1-(imidazol-4-yl)glycerol 3-phosphate + 5-amino-1-(5-phospho-beta-D-ribosyl)imidazole-4-carboxamide + L-glutamate + H(+) [RHEA:24793]
  L-glutamine + H2O = L-glutamate + NH4(+) [RHEA:15889]
Step 6 of 9: imidazoleglycerol-phosphate dehydratase (EC 4.2.1.19); histidinol-phosphatase (EC 3.1.3.15). Genes: hisB (EXU30_18850, A0A411PLU5)
  D-erythro-1-(imidazol-4-yl)glycerol 3-phosphate = 3-(imidazol-4-yl)-2-oxopropyl phosphate + H2O [RHEA:11040]
  L-histidinol phosphate + H2O = L-histidinol + phosphate [RHEA:14465]
Step 7 of 9: histidinol-phosphate transaminase (EC 2.6.1.9). Genes: hisC (EXU30_18855, A0A411PLV7)
  L-histidinol phosphate + 2-oxoglutarate = 3-(imidazol-4-yl)-2-oxopropyl phosphate + L-glutamate [RHEA:23744]
Step 9 of 9: histidinol dehydrogenase (EC 1.1.1.23). Genes: hisD (EXU30_18860, A0A411PN70)
  L-histidinol + 2 NAD(+) + H2O = L-histidine + 2 NADH + 3 H(+) [RHEA:20641]

Pathway: L-histidine biosynthesis (amino-acid biosynthesis) in Shewanella maritima.
